MapMan bin: Vesicle trafficking > post-Golgi trafficking > clathrin coated vesicle (CCV) machinery > AP-1 trans-Golgi network cargo adaptor complex > large subunit gamma (AP1G)
Species: Medicago truncatula
Database: MapMan bin assignment (PLAZA 5.0)
Identifier: 22.3.1.2.1
Parent bin: Vesicle trafficking > post-Golgi trafficking > clathrin coated vesicle (CCV) machinery > AP-1 trans-Golgi network cargo adaptor complex

Genes assigned to this bin (2):
- Medtr8g063690
- Medtr5g034780
